Organism: Salvia bowleyana
Source: MapMan bin assignment (PLAZA 5.0)

Genes assigned to this bin (1):
- SalBow7G0446

MapMan bin: Vesicle trafficking > post-Golgi trafficking > target membrane fusion > membrane fusion complexes > Qa-type SNARE components > SYP4-group component
Identifier: 22.3.5.1.1.4
Parent bin: Vesicle trafficking > post-Golgi trafficking > target membrane fusion > membrane fusion complexes > Qa-type SNARE components
